Phospholipid biosynthesis in Pseudemcibacter aquimaris Y4

Genome GCF_028869115.1 (Alphaproteobacteria); 5 of 8 orthologous groups present.

- PlsC, 1-acyl-sn-glycerol-3-phosphate acyltransferase (COG0204; EC 2.3.1.51): KW060_RS00155 (WP_249036450.1, 246 aa), KW060_RS02910 (WP_249036874.1, 248 aa), KW060_RS11230 (WP_249037028.1, 242 aa), KW060_RS14260 (WP_249036094.1, 1144 aa), KW060_RS14420 (WP_249036132.1, 234 aa)
  a 1-acyl-sn-glycero-3-phosphate + an acyl-CoA = a 1,2-diacyl-sn-glycero-3-phosphate + CoA
- CdsA, CDP-diglyceride synthetase (COG0575; EC 2.7.7.41): KW060_RS05470 (WP_249035360.1, 275 aa)
  a 1,2-diacyl-sn-glycero-3-phosphate + CTP + H(+) = a CDP-1,2-diacyl-sn-glycerol + diphosphate
- Psd, Phosphatidylserine decarboxylase (COG0688; EC 4.1.1.65): KW060_RS05215 (WP_249035318.1, 232 aa)
  a 1,2-diacyl-sn-glycero-3-phospho-L-serine + H(+) = a 1,2-diacyl-sn-glycero-3-phosphoethanolamine + CO2
- PgsA, Phosphatidylglycerophosphate synthase (COG0558; EC 2.7.8.5): KW060_RS07595 (WP_249034211.1, 183 aa)
  a CDP-1,2-diacyl-sn-glycerol + sn-glycerol 3-phosphate = a 1,2-diacyl-sn-glycero-3-phospho-(1'-sn-glycero-3'-phosphate) + CMP + H(+)
- PgpA, Phosphatidylglycerophosphatase A (COG1267; EC 3.1.3.27): KW060_RS05680 (WP_249035401.1, 161 aa)
  a 1,2-diacyl-sn-glycero-3-phospho-(1'-sn-glycero-3'-phosphate) + H2O = a 1,2-diacyl-sn-glycero-3-phospho-(1'-sn-glycerol) + phosphate
Not found in this genome: PlsB (COG2937), Cls (COG1502), PgpB (COG0671)
